One subsystem of AGORA2 Aminivibrio pyruvatiphilus DSM 25964, a genome-scale metabolic model of Aminivibrio pyruvatiphilus DSM 25964, version 2.01: 9 reactions and 10 genes.

- D-Glutamate ⇌ L-glutamate in the cytosol. glutamate racemase (EC 5.1.1.3), no gene assigned.
- 2-Oxoglutarate + L-alanine ⇌ L-glutamate + Pyruvate in the cytosol. L-Alanine Transaminase (EC 2.6.1.2), no gene assigned.
- ATP + L-glutamate + Ammonium → ADP + L-glutamine + H+ + phosphate in the cytosol. Glutamine Synthetase (EC 6.3.1.2), encoded by Aminivibrio_pyruvatiphilus_DSM_25964__.RAST.CDS.360 or Aminivibrio_pyruvatiphilus_DSM_25964__.RAST.CDS.145.
- L-glutamine + H2O → L-glutamate + Ammonium in the cytosol. glutaminase (EC 1.4.1.13, 1.4.7.1, 3.5.1.2, 3.5.1.38, 4.3.3.6, 6.3.4.2, 6.3.5.2, 6.3.5.4, 6.3.5.5), encoded by Aminivibrio_pyruvatiphilus_DSM_25964__.RAST.CDS.520 or Aminivibrio_pyruvatiphilus_DSM_25964__.RAST.CDS.2776.
- L-glutamate + H2O + NAD+ → 2-Oxoglutarate + H+ + NADH + Ammonium in the cytosol. glutamate dehydrogenase (NAD) (EC 1.4.1.4), encoded by Aminivibrio_pyruvatiphilus_DSM_25964__.RAST.CDS.1512 or Aminivibrio_pyruvatiphilus_DSM_25964__.RAST.CDS.2018 or Aminivibrio_pyruvatiphilus_DSM_25964__.RAST.CDS.2017.
- L-glutamate + H2O + NADP+ ⇌ 2-Oxoglutarate + H+ + NADPH + Ammonium in the cytosol. glutamate dehydrogenase (NADP) (EC 1.4.1.4), encoded by Aminivibrio_pyruvatiphilus_DSM_25964__.RAST.CDS.2017 or Aminivibrio_pyruvatiphilus_DSM_25964__.RAST.CDS.2018 or Aminivibrio_pyruvatiphilus_DSM_25964__.RAST.CDS.1512.
- 2 L-glutamate + NADP+ ⇌ 2-Oxoglutarate + L-glutamine + H+ + NADPH in the cytosol. L-Glutamate:NADP+ oxidoreductase (transaminating) (EC 1.4.1.13), encoded by Aminivibrio_pyruvatiphilus_DSM_25964__.RAST.CDS.1576 and Aminivibrio_pyruvatiphilus_DSM_25964__.RAST.CDS.2747.
- 1-Pyrroline-5-carboxylate + 2 H2O + NAD+ → L-glutamate + H+ + NADH in the cytosol. 1-pyrroline-5-carboxylate dehydrogenase (EC 1.5.1.12), encoded by Aminivibrio_pyruvatiphilus_DSM_25964__.RAST.CDS.2983.
- L-Glutamate 5-semialdehyde + H2O + NAD+ → L-glutamate + 2 H+ + NADH in the cytosol. 1-pyrroline-5-carboxylate dehydrogenase (EC 1.5.1.12), encoded by Aminivibrio_pyruvatiphilus_DSM_25964__.RAST.CDS.2983.

Subsystem: Glutamate metabolism